Lipopolysaccharide biosynthesis in Halioglobus maricola

Class: Bacterial outer membrane biogenesis. Proteins placed by automatic annotation (unreviewed entries).

Member: 3-deoxy-8-phosphooctulonate synthase (EC 2.5.1.55). Genes: kdsA (EY643_07580, A0A5P9NJW0)
  D-arabinose 5-phosphate + phosphoenolpyruvate + H2O = 3-deoxy-alpha-D-manno-2-octulosonate-8-phosphate + phosphate [RHEA:14053]
